Caspase-9 (Caspase-8, Casp8, UniProt Q9JHX4)

Organism: Rattus norvegicus
EC: 3.4.22.61

Regulation
Apoptotic protease-activating factor 1 activates (+) Caspase-9
Caspase-9 activates (+) Caspase-3

Function
Most upstream protease of the activation cascade of caspases responsible for the TNFRSF6/FAS mediated and TNFRSF1A induced cell death. Binding to the adapter molecule FADD recruits it to either receptor. The resulting aggregate called death-inducing signaling complex (DISC) performs CASP8 proteolytic activation. The active dimeric enzyme is then liberated from the DISC and free to activate downstream apoptotic proteases. Proteolytic fragments of the N-terminal propeptide (termed CAP3, CAP5 and CAP6) are likely retained in the DISC. Cleaves and activates CASP3, CASP4, CASP6, CASP7, CASP9 and CASP10. May participate in the GZMB apoptotic pathways. Cleaves ADPRT. Hydrolyzes the small-molecule substrate, Ac-Asp-Glu-Val-Asp-|-AMC. Likely target for the cowpox virus CRMA death inhibitory protein.